Organism: Corynebacterium oculi. Proteins placed by automatic annotation (unreviewed entries).

Sub-pathway: UDP-N-acetyl-alpha-D-glucosamine from N-acetyl-alpha-D-glucosamine 1-phosphate
Step 1 of 1: UDP-N-acetylglucosamine diphosphorylase (EC 2.7.7.23); glucosamine-1-phosphate N-acetyltransferase (EC 2.3.1.157). Genes: glmU (Cocul_01684, A0A0Q0TX99)
  N-acetyl-alpha-D-glucosamine 1-phosphate + UTP + H(+) = UDP-N-acetyl-alpha-D-glucosamine + diphosphate [RHEA:13509]
  alpha-D-glucosamine 1-phosphate + acetyl-CoA = N-acetyl-alpha-D-glucosamine 1-phosphate + CoA + H(+) [RHEA:13725]

Pathway: UDP-N-acetyl-alpha-D-glucosamine biosynthesis (nucleotide-sugar biosynthesis) in Corynebacterium oculi.
